GMP biosynthesis via salvage pathway in Secundilactobacillus odoratitofui DSM 19909 = JCM 15043

Class: Purine metabolism. Proteins placed by automatic annotation (unreviewed entries).

Sub-pathway: GMP from guanine
Step 1 of 1: hypoxanthine phosphoribosyltransferase (EC 2.4.2.8). Genes: FD04_GL002337 (A0A0R1M0L1)
  GMP + diphosphate = guanine + 5-phospho-alpha-D-ribose 1-diphosphate [RHEA:25424]
  IMP + diphosphate = hypoxanthine + 5-phospho-alpha-D-ribose 1-diphosphate [RHEA:17973]
